A KEGG organism pathway
Organism: Thalassovivens spotae (Prokaryotes > Bacteria > Alphaproteobacteria > Thalassovivens)
The steps and any description are KEGG's general ones. This genome's genes are matched to them by orthology.
Only part of this genome's gene assignments is listed here.

## Genes
  nth (UM181_08380): endonuclease III [K10773; EC 3.2.2.-, 4.2.99.18]

The pathway described above: Base excision repair - Thalassovivens spotae
KEGG pathway tspo03410
Class: Genetic Information Processing > Replication and repair
